One subsystem of EMBL GEMs Microbacterium mangrovi MUSC 115, a genome-scale metabolic model of Microbacterium mangrovi MUSC 115: 3 reactions and 1 gene.
The model file names no subsystems; reactions are grouped by the subsystem or pathway that their identifiers have in BiGG, VMH, KEGG or MetaCyc, so a group may be only a fragment of its pathway.

reaction | equation | compartment | EC | gene rule | PMID
Mannase | H2O + Mannotetraose => D-Mannose + Mannotriose (beta-1,4) | cytosol | - | WP_039394640.1 | -
Mannase | H2O + Mannotriose (beta-1,4) => D-Mannose + Mannobiose (beta-1,4) | cytosol | - | WP_039394640.1 | -
Mannase | H2O + Mannobiose (beta-1,4) => 2 D-Mannose | cytosol | - | WP_039394640.1 | -

Subsystem: Mannan Metabolism